Glycogen biosynthesis in Bos taurus

Class: Glycan biosynthesis. Proteins placed by automatic annotation (unreviewed entries).

Member: glycogen(starch) synthase (EC 2.4.1.11). Genes: GYS2 (E1B9X7), GYS1 (Q58CX0)
  [(1->4)-alpha-D-glucosyl](n) + UDP-alpha-D-glucose = [(1->4)-alpha-D-glucosyl](n+1) + UDP + H(+) [RHEA:18549]
Member: UTP--glucose-1-phosphate uridylyltransferase (EC 2.7.7.9). Genes: UGP2 (A0A3Q1MT05)
  alpha-D-glucose 1-phosphate + UTP + H(+) = UDP-alpha-D-glucose + diphosphate [RHEA:19889]
